Pathway: Flagellar assembly - Acidovorax facilis
KEGG pathway afac02040
Organism: Acidovorax facilis (Prokaryotes > Bacteria > Betaproteobacteria > Acidovorax)
The steps and any description are KEGG's general ones. This genome's genes are matched to them by orthology.
Only part of this genome's gene assignments is listed here.
Class: Cellular Processes > Cell motility

## Genes
* flgK (ACN9MJ_22195): flagellar hook-associated protein 1 [K02396]
* flgM (ACN9MJ_22140): negative regulator of flagellin synthesis FlgM [K02398]
* ACN9MJ_13170: flagellin hook IN motif-containing protein [K02406]
* fliD (ACN9MJ_22035): flagellar hook-associated protein 2 [K02407]
* fliE (ACN9MJ_12965): flagellar hook-basal body complex protein FliE [K02408]
* fliE (ACN9MJ_22020): flagellar hook-basal body complex protein FliE [K02408]
* fliF (ACN9MJ_12970): flagellar M-ring protein FliF [K02409]
* fliF (ACN9MJ_22015): flagellar M-ring protein FliF [K02409]
* fliI (ACN9MJ_22000): flagellar protein export ATPase FliI [K02412; EC 7.4.2.8]
* fliM (ACN9MJ_21980): flagellar motor switch protein FliM [K02416]
* fliP (ACN9MJ_13025): flagellar biosynthesis protein FliP [K02419]
* fliP (ACN9MJ_21965): flagellar biosynthesis protein FliP [K02419]
* fliQ (ACN9MJ_12910): flagellar biosynthesis protein FliQ [K02420]
* fliQ (ACN9MJ_21960): flagellar biosynthesis protein FliQ [K02420]
* motA (ACN9MJ_22090): chemotaxis protein MotA [K02556]
* rpoD (ACN9MJ_17380): RNA polymerase primary sigma factor [K03086]
